# Multi-process regulation > RAM (Regulation of Ace2 and Morphogenesis) signalling > scaffold component (MO25)

Organism: Physcomitrium patens
Source: MapMan bin assignment (PLAZA 5.0)

Genes assigned to this bin (4):
- LOC112294896 (putative MO25-like protein At5g47540)
- LOC112275395 (putative MO25-like protein At4g17270)
- LOC112279012 (putative MO25-like protein At5g47540)
- LOC112295783 (uncharacterized LOC112295783)

Identifier: 27.12.4
Parent bin: Multi-process regulation > RAM (Regulation of Ace2 and Morphogenesis) signalling
